Organism: Furculomyces boomerangus. Proteins placed by automatic annotation (unreviewed entries).

Sub-pathway: chorismate from D-erythrose 4-phosphate and phosphoenolpyruvate
Step 1 of 7: 3-deoxy-7-phosphoheptulonate synthase (EC 2.5.1.54). Genes: BB559_002494 (A0A2T9YUZ8)
  D-erythrose 4-phosphate + phosphoenolpyruvate + H2O = 7-phospho-2-dehydro-3-deoxy-D-arabino-heptonate + phosphate [RHEA:14717]
Step 6 of 7: 3-phosphoshikimate 1-carboxyvinyltransferase (EC 2.5.1.19); 3-dehydroquinate synthase (EC 4.2.3.4); 3-dehydroquinate dehydratase (EC 4.2.1.10); shikimate dehydrogenase (NADP(+)) (EC 1.1.1.25); shikimate kinase (EC 2.7.1.71). Genes: BB559_004335 (A0A2T9YFC1)
  3-phosphoshikimate + phosphoenolpyruvate = 5-O-(1-carboxyvinyl)-3-phosphoshikimate + phosphate [RHEA:21256]
  7-phospho-2-dehydro-3-deoxy-D-arabino-heptonate = 3-dehydroquinate + phosphate [RHEA:21968]
  3-dehydroquinate = 3-dehydroshikimate + H2O [RHEA:21096]
  shikimate + NADP(+) = 3-dehydroshikimate + NADPH + H(+) [RHEA:17737]
  shikimate + ATP = 3-phosphoshikimate + ADP + H(+) [RHEA:13121]
Step 7 of 7: chorismate synthase (EC 4.2.3.5). Genes: BB559_005004 (A0A2T9YBE5)
  5-O-(1-carboxyvinyl)-3-phosphoshikimate = chorismate + phosphate [RHEA:21020]

Pathway: chorismate biosynthesis (metabolic intermediate biosynthesis) in Furculomyces boomerangus.
